A KEGG organism pathway
Organism: Microbulbifer harenosus CGMCC 1.13584
Derived from the reference map by orthology, which does not show that the pathway is active here.
Only part of this genome's gene assignments is listed here.

Reactions
  L-Glutamate => L-Glutamyl-tRNA(Glu). tRNA(Glu) + L-Glutamate + ATP <=> L-Glutamyl-tRNA(Glu) + Diphosphate + AMP (R05578, EC 6.1.1.17). Catalysed by glutamyl-tRNA synthetase: gltX (ACONUD_01065).
  L-Glutamyl-tRNA(Glu) => (S)-4-Amino-5-oxopentanoate. L-Glutamyl-tRNA(Glu) + NADPH + H+ <=> (S)-4-Amino-5-oxopentanoate + tRNA(Glu) + NADP+ (R04109, EC 1.2.1.70). Catalysed by glutamyl-tRNA reductase: hemA (ACONUD_01580).

The pathway described above: Porphyrin metabolism - Microbulbifer harenosus CGMCC 1.13584
KEGG pathway mhau00860
Class: Metabolism > Metabolism of cofactors and vitamins

Porphyrins are a group of chemical compounds with the backbone ring structure consisting of four linked pyrrole units. Metal complexes of porphyrins, as well as those of corrinoids with the one-carbon shorter ring structure, play important biological roles. They include iron-containing heme, magnesium-containing chlorophyll, nickel-containing coenzyme F430 and cobalt-containing cobamide (such as vitamin B12 coenzyme) as shown in this map.
